Organism: Sporomusa malonica. Proteins placed by automatic annotation (unreviewed entries).

Sub-pathway: cob(II)yrinate a,c-diamide from sirohydrochlorin (anaerobic route)
Step 6 of 10: cobalt-precorrin-5B (C(1))-methyltransferase (EC 2.1.1.195). Genes: cbiD (SAMN04488500_12246, A0A1W2E9G1)
  Co-precorrin-5B + S-adenosyl-L-methionine = Co-precorrin-6A + S-adenosyl-L-homocysteine [RHEA:26285]
Step 10 of 10: cobyrinate a,c-diamide synthase (glutamine-hydrolyzing) (EC 6.3.5.11). Genes: cbiA (SAMN04488500_12237, A0A1W2E8R6)
  cob(II)yrinate + 2 L-glutamine + 2 ATP + 2 H2O = cob(II)yrinate a,c diamide + 2 L-glutamate + 2 ADP + 2 phosphate + 2 H(+) [RHEA:26289]

Sub-pathway: adenosylcobalamin from cob(II)yrinate a,c-diamide
Step 2 of 7: corrinoid adenosyltransferase (EC 2.5.1.17). Genes: SAMN04488500_105110 (A0A1W2A6G4)
  2 cob(II)yrinate a,c diamide + reduced [electron-transfer flavoprotein] + 2 ATP = 2 adenosylcob(III)yrinate a,c-diamide + 2 triphosphate + oxidized [electron-transfer flavoprotein] + 3 H(+) [RHEA:11528]
  2 cob(II)alamin + reduced [electron-transfer flavoprotein] + 2 ATP = 2 adenosylcob(III)alamin + 2 triphosphate + oxidized [electron-transfer flavoprotein] + 3 H(+) [RHEA:28671]
Step 5 of 7: adenosylcobinamide-phosphate guanylyltransferase (EC 2.7.7.62); adenosylcobinamide kinase (EC 2.7.1.156). Genes: SAMN04488500_12236 (A0A1W2E9L6)
  adenosylcob(III)inamide phosphate + GTP + H(+) = adenosylcob(III)inamide-GDP + diphosphate [RHEA:22712]
  adenosylcob(III)inamide + ATP = adenosylcob(III)inamide phosphate + ADP + H(+) [RHEA:15769]
  adenosylcob(III)inamide + GTP = adenosylcob(III)inamide phosphate + GDP + H(+) [RHEA:15765]
Step 7 of 7: adenosylcobinamide-GDP ribazoletransferase (EC 2.7.8.26). Genes: cobS (SAMN04488500_12233, A0A1W2E976)
  alpha-ribazole + adenosylcob(III)inamide-GDP = adenosylcob(III)alamin + GMP + H(+) [RHEA:16049]
  alpha-ribazole 5'-phosphate + adenosylcob(III)inamide-GDP = adenosylcob(III)alamin 5'-phosphate + GMP + H(+) [RHEA:23560]

Not placed at a step:
Member: threonine-phosphate decarboxylase (EC 4.1.1.81). Genes: SAMN04488500_12231 (A0A1W2E8K3)
  O-phospho-L-threonine + H(+) = (R)-1-aminopropan-2-yl phosphate + CO2 [RHEA:11492]
Other members. Genes: cobD (SAMN04488500_12234, A0A1W2E8N1), SAMN04488500_12239 (A0A1W2E8N3), SAMN04488500_12241 (A0A1W2E8Q7), SAMN04488500_12244 (A0A1W2E8R2), SAMN04488500_12243 (A0A1W2E8R7), SAMN04488500_12240 (A0A1W2E8T6), SAMN04488500_12245 (A0A1W2E933), cobQ (SAMN04488500_12235, A0A1W2E9K7), SAMN04488500_1236 (A0A1W2EC27)

Pathway: adenosylcobalamin biosynthesis (cofactor biosynthesis) in Sporomusa malonica.
